Organism: Variovorax paradoxus. Proteins placed by automatic annotation (unreviewed entries).

Member: ethanolamine ammonia-lyase (EC 4.3.1.7). Genes: eutB (VPARA_03330, A0A0H2M8W7), eutC (VPARA_03340, A0A0H2MD85)
  ethanolamine = acetaldehyde + NH4(+) [RHEA:15313]

Pathway: ethanolamine degradation (amine and polyamine degradation) in Variovorax paradoxus.
